Pathway: Pyrimidine metabolism - Achromobacter ruhlandii SCCH3:ACH 33-1365
KEGG pathway aruh00240
Organism: Achromobacter ruhlandii SCCH3:ACH 33-1365
Genes are placed on KEGG's reference pathway by orthology. The organism may not use every step.
Only part of this genome's gene assignments is listed here.
Class: Metabolism > Nucleotide metabolism

## Reactions
L-Glutamine => Carbamoyl phosphate. 2 ATP + L-Glutamine + HCO3- + H2O <=> 2 ADP + Orthophosphate + L-Glutamate + Carbamoyl phosphate (R00575, EC 6.3.5.5). Catalysed by carbamoyl-phosphate synthase large subunit: carB (AruCF_3845); carbamoyl-phosphate synthase small subunit: carA (AruCF_3846).
N-Carbamoyl-L-aspartate <=> (S)-Dihydroorotate. (S)-Dihydroorotate + H2O <=> N-Carbamoyl-L-aspartate (R01993, EC 3.5.2.3). Catalysed by dihydroorotase: pyrC2 (AruCF_0627).
Orotate + 5-Phospho-alpha-D-ribose 1-diphosphate <=> Orotidine 5'-phosphate. Orotidine 5'-phosphate + Diphosphate <=> Orotate + 5-Phospho-alpha-D-ribose 1-diphosphate (R01870, EC 2.4.2.10). Catalysed by orotate phosphoribosyltransferase: pyrE (AruCF_4868).
Orotidine 5'-phosphate => UMP. Orotidine 5'-phosphate <=> UMP + CO2 (R00965, EC 4.1.1.23). Catalysed by orotidine-5'-phosphate decarboxylase: pyrF (AruCF_4340).
dTMP => dTDP. ATP + dTMP <=> ADP + dTDP (R02094, EC 2.7.4.9). Catalysed by dTMP kinase: tmk (AruCF_3156).
UTP => CTP. ATP + UTP + Ammonia <=> ADP + Orthophosphate + CTP (R00571, EC 6.3.4.2). Catalysed by CTP synthase: pyrG (AruCF_0856).
UTP => CTP. ATP + UTP + L-Glutamine + H2O <=> ADP + Orthophosphate + CTP + L-Glutamate (R00573, EC 6.3.4.2). Catalysed by CTP synthase: pyrG.
UMP => Uridine. UMP + H2O <=> Uridine + Orthophosphate (R00963, EC 3.1.3.5). Catalysed by 5'-nucleotidase: AruCF_4668; 5'/3'-nucleotidase: surE (AruCF_2592).
dUMP => dUDP. ATP + dUMP <=> ADP + dUDP (R02098, EC 2.7.4.9). Catalysed by dTMP kinase: tmk.
dUMP => Deoxyuridine. dUMP + H2O <=> Deoxyuridine + Orthophosphate (R02102, EC 3.1.3.5). Catalysed by 5'-nucleotidase: AruCF_4668; 5'/3'-nucleotidase: surE.
dTMP => Thymidine. dTMP + H2O <=> Thymidine + Orthophosphate (R01569, EC 3.1.3.5). Catalysed by 5'-nucleotidase: AruCF_4668; 5'/3'-nucleotidase: surE.
dTTP => dTMP. dTTP + H2O <=> dTMP + Diphosphate (R11323, EC 3.6.1.-). Catalysed by nucleoside triphosphate pyrophosphatase: AruCF_3772.
UTP => UMP. UTP + H2O <=> UMP + Diphosphate (R00662, EC 3.6.1.-). Catalysed by nucleoside triphosphate pyrophosphatase: AruCF_3772.
UTP => dUTP. UTP + Formate <=> dUTP + CO2 + H2O (R11635, EC 1.1.98.6). Catalysed by ribonucleoside-triphosphate reductase (formate): nrdD (AruCF_3071).
CTP => CMP. CTP + H2O <=> CMP + Diphosphate (R00515, EC 3.6.1.-). Catalysed by nucleoside triphosphate pyrophosphatase: AruCF_3772.
CMP => Cytidine. CMP + H2O <=> Cytidine + Orthophosphate (R00511, EC 3.1.3.5). Catalysed by 5'-nucleotidase: AruCF_4668; 5'/3'-nucleotidase: surE.
dCMP => Deoxycytidine. dCMP + H2O <=> Deoxycytidine + Orthophosphate (R01664, EC 3.1.3.5). Catalysed by 5'-nucleotidase: AruCF_4668; 5'/3'-nucleotidase: surE.
dCTP => dUTP. dCTP + H2O <=> dUTP + Ammonia (R02325, EC 3.5.4.13). Catalysed by dCTP deaminase: dcd (AruCF_4462).
CTP => dCTP. CTP + Formate <=> dCTP + CO2 + H2O (R11636, EC 1.1.98.6). Catalysed by ribonucleoside-triphosphate reductase (formate): nrdD.
3'-UMP => Uridine. 3'-UMP + H2O <=> Uridine + Orthophosphate (R01877, EC 3.1.3.6). Catalysed by 5'/3'-nucleotidase: surE.
3'-CMP => Cytidine. 3'-CMP + H2O <=> Cytidine + Orthophosphate (R02370, EC 3.1.3.6). Catalysed by 5'/3'-nucleotidase: surE.
